Organism: Poecilia reticulata. Proteins placed by automatic annotation (unreviewed entries).

Member: diacylglycerol kinase (ATP) (EC 2.7.1.107). Genes: ENSPREG00000002683.1 (A0A3P9N2M0), ENSPREG00000009734.1 (A0A3P9NXY8)
  a 1,2-diacyl-sn-glycerol + ATP = a 1,2-diacyl-sn-glycero-3-phosphate + ADP + H(+) [RHEA:10272]
  1,2-di-(9Z-octadecenoyl)-sn-glycerol + ATP = 1,2-di-(9Z-octadecenoyl)-sn-glycero-3-phosphate + ADP + H(+) [RHEA:40327]
Member: diacylglycerol kinase (ATP) (EC 2.7.1.107). Genes: ENSPREG00000022843.1 (A0A3P9QHZ3)
  a 1,2-diacyl-sn-glycerol + ATP = a 1,2-diacyl-sn-glycero-3-phosphate + ADP + H(+) [RHEA:10272]
  1,2-di-(9Z-octadecenoyl)-sn-glycerol + ATP = 1,2-di-(9Z-octadecenoyl)-sn-glycero-3-phosphate + ADP + H(+) [RHEA:40327]
  1-octadecanoyl-2-(5Z,8Z,11Z,14Z-eicosatetraenoyl)-sn-glycerol + ATP = 1-octadecanoyl-2-(5Z,8Z,11Z,14Z-eicosatetraenoyl)-sn-glycero-3-phosphate + ADP + H(+) [RHEA:40323]
Member: diacylglycerol kinase (ATP) (EC 2.7.1.107). Genes: ENSPREG00000013464.1 (A0A3P9PDR0)
  a 1,2-diacyl-sn-glycerol + ATP = a 1,2-diacyl-sn-glycero-3-phosphate + ADP + H(+) [RHEA:10272]
  1,2-di-(9Z-octadecenoyl)-sn-glycerol + ATP = 1,2-di-(9Z-octadecenoyl)-sn-glycero-3-phosphate + ADP + H(+) [RHEA:40327]
  1-octadecanoyl-2-(5Z,8Z,11Z,14Z-eicosatetraenoyl)-sn-glycerol + ATP = 1-octadecanoyl-2-(5Z,8Z,11Z,14Z-eicosatetraenoyl)-sn-glycero-3-phosphate + ADP + H(+) [RHEA:40323]
  1,2-didecanoyl-sn-glycerol + ATP = 1,2-didecanoyl-sn-glycero-3-phosphate + ADP + H(+) [RHEA:43428]
Member: diacylglycerol kinase (ATP) (EC 2.7.1.107). Genes: ENSPREG00000002683.1 (A0A3P9N2G0)
  a 1,2-diacyl-sn-glycerol + ATP = a 1,2-diacyl-sn-glycero-3-phosphate + ADP + H(+) [RHEA:10272]
  1,2-di-(9Z-octadecenoyl)-sn-glycerol + ATP = 1,2-di-(9Z-octadecenoyl)-sn-glycero-3-phosphate + ADP + H(+) [RHEA:40327]
  1-octadecanoyl-2-(9Z,12Z)-octadecadienoyl-sn-glycerol + ATP = 1-octadecanoyl-2-(9Z,12Z-octadecadienoyl)-sn-glycero-3-phosphate + ADP + H(+) [RHEA:40339]
  1-hexadecanoyl-2-(5Z,8Z,11Z,14Z-eicosatetraenoyl)-sn-glycerol + ATP = 1-hexadecanoyl-2-(5Z,8Z,11Z,14Z-eicosatetraenoyl)-sn-glycero-3-phosphate + ADP + H(+) [RHEA:40335]
  1,2-di-(5Z,8Z,11Z,14Z)-eicosatetraenoyl-sn-glycerol + ATP = 1,2-di-(5Z,8Z,11Z,14Z)-eicosatetraenoyl-sn-glycero-3-phosphate + ADP + H(+) [RHEA:40351]
  1-eicosanoyl-2-(5Z,8Z,11Z,14Z)-eicosatetraenoyl-sn-glycerol + ATP = 1-eicosanoyl-2-(5Z,8Z,11Z,14Z)-eicosatetraenoyl-sn-glycero-3-phosphate + ADP + H(+) [RHEA:40331]
  1,2-di-(9Z,12Z-octadecadienoyl)-sn-glycerol + ATP = 1,2-di-(9Z,12Z-octadecadienoyl)-sn-glycero-3-phosphate + ADP + H(+) [RHEA:40355]
Member: diacylglycerol O-acyltransferase (EC 2.3.1.20); retinol O-fatty-acyltransferase (EC 2.3.1.76). Genes: ENSPREG00000012064.1 (A0A3P9P7U5)
  2-(9Z-octadecenoyl)-glycerol + (9Z)-octadecenoyl-CoA = 1,2-di-(9Z-octadecenoyl)-sn-glycerol + CoA [RHEA:37911]
  1-(9Z-octadecenoyl)-glycerol + (9Z)-octadecenoyl-CoA = 1,2-di-(9Z-octadecenoyl)-glycerol + CoA [RHEA:37915]
  an acyl-CoA + a 1,2-diacyl-sn-glycerol = a triacyl-sn-glycerol + CoA [RHEA:10868]
  all-trans-retinol + hexadecanoyl-CoA = all-trans-retinyl hexadecanoate + CoA [RHEA:38175]
  1,2-di-(9Z-octadecenoyl)-sn-glycerol + (9Z)-octadecenoyl-CoA = 1,2,3-tri-(9Z-octadecenoyl)-glycerol + CoA [RHEA:38219]
  1,2-di-(9Z-octadecenoyl)-sn-glycerol + hexadecanoyl-CoA = 1,2-di-(9Z)-octadecenoyl-3-hexadecanoyl-sn-glycerol + CoA [RHEA:38163]
  2,3-di-(9Z)-octadecenoyl-sn-glycerol + (9Z)-octadecenoyl-CoA = 1,2,3-tri-(9Z-octadecenoyl)-glycerol + CoA [RHEA:38439]
  1-O-(9Z-octadecyl)-3-(9Z-octadecenoyl)-glycerol + (9Z)-octadecenoyl-CoA = 1-O-(9Z-octadecenyl)-2,3-di-(9Z-octadecenoyl)glycerol + CoA [RHEA:55344]
  2-(9Z-octadecenoyl)-glycerol + hexadecanoyl-CoA = 1-hexadecanoyl-2-(9Z-octadecenoyl)-sn-glycerol + CoA [RHEA:38071]
  all-trans-retinol + an acyl-CoA = an all-trans-retinyl ester + CoA [RHEA:11488]
  1,3-di-(9Z-octadecenoyl)-glycerol + (9Z)-octadecenoyl-CoA = 1,2,3-tri-(9Z-octadecenoyl)-glycerol + CoA [RHEA:38435]
  hexadecane-1,2-diol + hexadecanoyl-CoA = 2-hydroxyhexadecyl hexadecanoate + CoA [RHEA:38171]
  hexadecane-1,2-diol + 2 hexadecanoyl-CoA = 1,2-O,O-dihexadecanoyl-1,2-hexadecanediol + 2 CoA [RHEA:38211]
  hexadecan-1-ol + hexadecanoyl-CoA = hexadecyl hexadecanoate + CoA [RHEA:38167]
  13-cis-retinol + hexadecanoyl-CoA = 13-cis-retinyl hexadecanoate + CoA [RHEA:55296]
  1,2-di-(9Z-octadecenoyl)-glycerol + (9Z)-octadecenoate + H(+) = 1,2,3-tri-(9Z-octadecenoyl)-glycerol + H2O [RHEA:38379]
  1-O-(9Z-octadecenyl)-glycerol + (9Z)-octadecenoyl-CoA = 1-O-(9Z-octadecyl)-3-(9Z-octadecenoyl)-glycerol + CoA [RHEA:55340]
  1-octadecanoyl-2-(5Z,8Z,11Z,14Z-eicosatetraenoyl)-sn-glycerol + (9Z)-octadecenoyl-CoA = 1-octadecanoyl-2-(5Z,8Z,11Z,14Z)-eicosatetraenoyl-3-(9Z)-octadecenoyl-sn-glycerol + CoA [RHEA:38307]
Member. Genes: ENSPREG00000021706.1 (A0A3P9QD00)
  1,2-di-(9Z-octadecenoyl)-sn-glycerol + ATP = 1,2-di-(9Z-octadecenoyl)-sn-glycero-3-phosphate + ADP + H(+) [RHEA:40327]
Member: diacylglycerol kinase (ATP) (EC 2.7.1.107). Genes: ENSPREG00000009734.1 (A0A3P9NY29), ENSPREG00000011022.1 (A0A3P9P3L6), ENSPREG00000020352.1 (A0A3P9Q7D2)
  1,2-di-(9Z-octadecenoyl)-sn-glycerol + ATP = 1,2-di-(9Z-octadecenoyl)-sn-glycero-3-phosphate + ADP + H(+) [RHEA:40327]
  a 1,2-diacyl-sn-glycerol + ATP = a 1,2-diacyl-sn-glycero-3-phosphate + ADP + H(+) [RHEA:10272]
Member: diacylglycerol kinase (ATP) (EC 2.7.1.107); acylglycerol kinase (EC 2.7.1.94); ceramide kinase (EC 2.7.1.138). Genes: ENSPREG00000020773.1 (A0A3P9Q9H9)
  1,2-di-(9Z-octadecenoyl)-sn-glycerol + ATP = 1,2-di-(9Z-octadecenoyl)-sn-glycero-3-phosphate + ADP + H(+) [RHEA:40327]
  a 1,2-diacyl-sn-glycerol + ATP = a 1,2-diacyl-sn-glycero-3-phosphate + ADP + H(+) [RHEA:10272]
  a monoacylglycerol + ATP = a monoacyl-sn-glycero-3-phosphate + ADP + H(+) [RHEA:19293]
  a 1-acyl-sn-glycerol + ATP = a 1-acyl-sn-glycero-3-phosphate + ADP + H(+) [RHEA:33747]
  1-(5Z,8Z,11Z,14Z-eicosatetraenoyl)-sn-glycerol + ATP = 1-(5Z,8Z,11Z,14Z-eicosatetraenoyl)-sn-glycero-3-phosphate + ADP + H(+) [RHEA:43328]
  an N-acylsphing-4-enine + ATP = an N-acylsphing-4-enine 1-phosphate + ADP + H(+) [RHEA:17929]
  a 2-acylglycerol + ATP = a 2-acyl-sn-glycerol 3-phosphate + ADP + H(+) [RHEA:39847]
  1-hexadecanoyl-sn-glycerol + ATP = 1-hexadecanoyl-sn-glycero-3-phosphate + ADP + H(+) [RHEA:43308]
  N-(hexanoyl)sphing-4-enine + ATP = N-hexanoylsphing-4-enine 1-phosphate + ADP + H(+) [RHEA:43312]
  2-(5Z,8Z,11Z,14Z-eicosatetraenoyl)-glycerol + ATP = 2-(5Z,8Z,11Z,14Z-eicosatetraenoyl)-sn-glycero-3-phosphate + ADP + H(+) [RHEA:43316]
  1-(9Z-octadecenoyl)-sn-glycerol + ATP = 1-(9Z-octadecenoyl)-sn-glycero-3-phosphate + ADP + H(+) [RHEA:41079]
Member: diacylglycerol kinase (ATP) (EC 2.7.1.107); ceramide kinase (EC 2.7.1.138); acylglycerol kinase (EC 2.7.1.94). Genes: ENSPREG00000020773.1 (A0A3P9Q9I0)
  1,2-di-(9Z-octadecenoyl)-sn-glycerol + ATP = 1,2-di-(9Z-octadecenoyl)-sn-glycero-3-phosphate + ADP + H(+) [RHEA:40327]
  a 1,2-diacyl-sn-glycerol + ATP = a 1,2-diacyl-sn-glycero-3-phosphate + ADP + H(+) [RHEA:10272]
  a 2-acylglycerol + ATP = a 2-acyl-sn-glycerol 3-phosphate + ADP + H(+) [RHEA:39847]
  an N-acylsphing-4-enine + ATP = an N-acylsphing-4-enine 1-phosphate + ADP + H(+) [RHEA:17929]
  1-(9Z-octadecenoyl)-sn-glycerol + ATP = 1-(9Z-octadecenoyl)-sn-glycero-3-phosphate + ADP + H(+) [RHEA:41079]
  a 1-acyl-sn-glycerol + ATP = a 1-acyl-sn-glycero-3-phosphate + ADP + H(+) [RHEA:33747]
  1-(5Z,8Z,11Z,14Z-eicosatetraenoyl)-sn-glycerol + ATP = 1-(5Z,8Z,11Z,14Z-eicosatetraenoyl)-sn-glycero-3-phosphate + ADP + H(+) [RHEA:43328]
  1-hexadecanoyl-sn-glycerol + ATP = 1-hexadecanoyl-sn-glycero-3-phosphate + ADP + H(+) [RHEA:43308]
  N-(hexanoyl)sphing-4-enine + ATP = N-hexanoylsphing-4-enine 1-phosphate + ADP + H(+) [RHEA:43312]
  2-(5Z,8Z,11Z,14Z-eicosatetraenoyl)-glycerol + ATP = 2-(5Z,8Z,11Z,14Z-eicosatetraenoyl)-sn-glycero-3-phosphate + ADP + H(+) [RHEA:43316]
  a monoacylglycerol + ATP = a monoacyl-sn-glycero-3-phosphate + ADP + H(+) [RHEA:19293]
Member: diacylglycerol kinase (ATP) (EC 2.7.1.107). Genes: ENSPREG00000020808.1 (A0A3P9Q971)
  1,2-di-(9Z-octadecenoyl)-sn-glycerol + ATP = 1,2-di-(9Z-octadecenoyl)-sn-glycero-3-phosphate + ADP + H(+) [RHEA:40327]
  a 1,2-diacyl-sn-glycerol + ATP = a 1,2-diacyl-sn-glycero-3-phosphate + ADP + H(+) [RHEA:10272]
  1-octadecanoyl-2-(5Z,8Z,11Z,14Z-eicosatetraenoyl)-sn-glycerol + ATP = 1-octadecanoyl-2-(5Z,8Z,11Z,14Z-eicosatetraenoyl)-sn-glycero-3-phosphate + ADP + H(+) [RHEA:40323]
Member: diacylglycerol kinase (ATP) (EC 2.7.1.107). Genes: ENSPREG00000017604.1 (A0A3P9PWT5), ENSPREG00000021058.1 (A0A3P9QAC9)
  1,2-di-(9Z-octadecenoyl)-sn-glycerol + ATP = 1,2-di-(9Z-octadecenoyl)-sn-glycero-3-phosphate + ADP + H(+) [RHEA:40327]
  a 1,2-diacyl-sn-glycerol + ATP = a 1,2-diacyl-sn-glycero-3-phosphate + ADP + H(+) [RHEA:10272]
  1-octadecanoyl-2-(5Z,8Z,11Z,14Z-eicosatetraenoyl)-sn-glycerol + ATP = 1-octadecanoyl-2-(5Z,8Z,11Z,14Z-eicosatetraenoyl)-sn-glycero-3-phosphate + ADP + H(+) [RHEA:40323]
  1,2-didecanoyl-sn-glycerol + ATP = 1,2-didecanoyl-sn-glycero-3-phosphate + ADP + H(+) [RHEA:43428]
Member: diacylglycerol kinase (ATP) (EC 2.7.1.107); alkylglycerol kinase (EC 2.7.1.93). Genes: ENSPREG00000000586.1 (A0A3P9MUC8)
  1,2-di-(9Z-octadecenoyl)-sn-glycerol + ATP = 1,2-di-(9Z-octadecenoyl)-sn-glycero-3-phosphate + ADP + H(+) [RHEA:40327]
  a 1,2-diacyl-sn-glycerol + ATP = a 1,2-diacyl-sn-glycero-3-phosphate + ADP + H(+) [RHEA:10272]
  1-octadecanoyl-2-(5Z,8Z,11Z,14Z-eicosatetraenoyl)-sn-glycerol + ATP = 1-octadecanoyl-2-(5Z,8Z,11Z,14Z-eicosatetraenoyl)-sn-glycero-3-phosphate + ADP + H(+) [RHEA:40323]
  1,2-didecanoyl-sn-glycerol + ATP = 1,2-didecanoyl-sn-glycero-3-phosphate + ADP + H(+) [RHEA:43428]
  1-O-hexadecyl-sn-glycerol + ATP = 1-O-hexadecyl-sn-glycero-3-phosphate + ADP + H(+) [RHEA:41672]
  1-O-hexadecyl-2-acetyl-sn-glycerol + ATP = 1-O-hexadecyl-2-acetyl-sn-glycero-3-phosphate + ADP + H(+) [RHEA:41676]
  a 1-O-alkyl-sn-glycerol + ATP = a 1-O-alkyl-sn-glycero-3-phosphate + ADP + H(+) [RHEA:16937]
  1-O-alkyl-2-acyl-sn-glycerol + ATP = 1-O-alkyl-2-acyl-sn-glycero-3-phosphate + ADP + H(+) [RHEA:44072]
  1-O-hexadecyl-2-(5Z,8Z,11Z,14Z-eicosatetraenoyl)-sn-glycerol + ATP = 1-O-hexadecyl-2-(5Z,8Z,11Z,14Z-eicosatetraenoyl)-sn-glycero-3-phosphate + ADP + H(+) [RHEA:40403]
  1-hexadecanoyl-2-(9Z-octadecenoyl)-sn-glycerol + ATP = 1-hexadecanoyl-2-(9Z-octadecenoyl)-sn-glycero-3-phosphate + ADP + H(+) [RHEA:43416]
  1-O-hexadecyl-2-(9Z-octadecenoyl)-sn-glycerol + ATP = 1-O-hexadecyl-2-(9Z-octadecenoyl)-sn-glycero-3-phosphate + ADP + H(+) [RHEA:40407]
  1,2-dihexadecanoyl-sn-glycerol + ATP = 1,2-dihexadecanoyl-sn-glycero-3-phosphate + ADP + H(+) [RHEA:63324]
  2-(9Z-octadecenoyl)-glycerol + ATP = 2-(9Z-octadecenoyl)-sn-glycero-3-phosphate + ADP + H(+) [RHEA:63328]
Member: diacylglycerol kinase (ATP) (EC 2.7.1.107). Genes: ENSPREG00000002683.1 (A0A3P9N2H4)
  1,2-di-(9Z-octadecenoyl)-sn-glycerol + ATP = 1,2-di-(9Z-octadecenoyl)-sn-glycero-3-phosphate + ADP + H(+) [RHEA:40327]
  a 1,2-diacyl-sn-glycerol + ATP = a 1,2-diacyl-sn-glycero-3-phosphate + ADP + H(+) [RHEA:10272]
  1-octadecanoyl-2-(9Z,12Z)-octadecadienoyl-sn-glycerol + ATP = 1-octadecanoyl-2-(9Z,12Z-octadecadienoyl)-sn-glycero-3-phosphate + ADP + H(+) [RHEA:40339]
  1-eicosanoyl-2-(5Z,8Z,11Z,14Z)-eicosatetraenoyl-sn-glycerol + ATP = 1-eicosanoyl-2-(5Z,8Z,11Z,14Z)-eicosatetraenoyl-sn-glycero-3-phosphate + ADP + H(+) [RHEA:40331]
  1,2-di-(5Z,8Z,11Z,14Z)-eicosatetraenoyl-sn-glycerol + ATP = 1,2-di-(5Z,8Z,11Z,14Z)-eicosatetraenoyl-sn-glycero-3-phosphate + ADP + H(+) [RHEA:40351]
  1-hexadecanoyl-2-(5Z,8Z,11Z,14Z-eicosatetraenoyl)-sn-glycerol + ATP = 1-hexadecanoyl-2-(5Z,8Z,11Z,14Z-eicosatetraenoyl)-sn-glycero-3-phosphate + ADP + H(+) [RHEA:40335]
  1,2-di-(9Z,12Z-octadecadienoyl)-sn-glycerol + ATP = 1,2-di-(9Z,12Z-octadecadienoyl)-sn-glycero-3-phosphate + ADP + H(+) [RHEA:40355]

Pathway: glycerolipid metabolism (lipid metabolism) in Poecilia reticulata.
